Pyridoxal 5'-phosphate biosynthesis in Enteractinococcus helveticum

Class: Cofactor biosynthesis. Proteins placed by automatic annotation (unreviewed entries).

Member: pyridoxal 5'-phosphate synthase (glutamine hydrolyzing) (EC 4.3.3.6). Genes: pdxS (A6F49_08185, A0A1B7M0T3)
  aldehydo-D-ribose 5-phosphate + D-glyceraldehyde 3-phosphate + L-glutamine = pyridoxal 5'-phosphate + L-glutamate + phosphate + 3 H2O + H(+) [RHEA:31507]
